Regulon: glysoja_046980 targets
Species: Glycine soja
Database: PlantRegMap
Method: promoter scan with the factor's binding motif, no further support

Genes with the motif in their promoter (207):
glysoja_000179, glysoja_000259, glysoja_000275, glysoja_000392, glysoja_000793, glysoja_001039, glysoja_001099, glysoja_001135, glysoja_001776, glysoja_001996, glysoja_002467, glysoja_002692, glysoja_003020, glysoja_003034, glysoja_003124, glysoja_003441, glysoja_003609, glysoja_003661, glysoja_003774, glysoja_004065, glysoja_004460, glysoja_004500, glysoja_004790, glysoja_006186, glysoja_006654,
glysoja_006900, glysoja_007133, glysoja_007171, glysoja_008069, glysoja_008284, glysoja_008390, glysoja_008543, glysoja_008714, glysoja_009094, glysoja_009153, glysoja_009304, glysoja_009559, glysoja_009560, glysoja_009954, glysoja_010129, glysoja_010335, glysoja_010792, glysoja_010806, glysoja_010831, glysoja_010873, glysoja_011058, glysoja_011503, glysoja_011793, glysoja_012471, glysoja_012478,
glysoja_013056, glysoja_013062, glysoja_013155, glysoja_013225, glysoja_013835, glysoja_013965, glysoja_013991, glysoja_014245, glysoja_015459, glysoja_015799, glysoja_015863, glysoja_016055, glysoja_016258, glysoja_016285, glysoja_016345, glysoja_017027, glysoja_017722, glysoja_017760, glysoja_017797, glysoja_017926, glysoja_019151, glysoja_019265, glysoja_019575, glysoja_019825, glysoja_019982,
glysoja_020083, glysoja_020111, glysoja_020128, glysoja_020130, glysoja_020232, glysoja_021089, glysoja_021280, glysoja_021592, glysoja_021919, glysoja_021933, glysoja_022069, glysoja_022426, glysoja_022929, glysoja_022955, glysoja_023110, glysoja_023182, glysoja_023196, glysoja_023426, glysoja_023981, glysoja_024420, glysoja_024421, glysoja_024548, glysoja_024970, glysoja_025045, glysoja_025300,
glysoja_025301, glysoja_025326, glysoja_025351, glysoja_025388, glysoja_025455, glysoja_025590, glysoja_025688, glysoja_025967, glysoja_025968, glysoja_025990, glysoja_026129, glysoja_026191, glysoja_027019, glysoja_027304, glysoja_027445, glysoja_027592, glysoja_027686, glysoja_027718, glysoja_027808, glysoja_028082, glysoja_028218, glysoja_028374, glysoja_028623, glysoja_028678, glysoja_028775,
glysoja_028779, glysoja_028780, glysoja_028893, glysoja_029946, glysoja_030001, glysoja_030133, glysoja_030163, glysoja_030409, glysoja_030459, glysoja_030505, glysoja_030743, glysoja_031219, glysoja_031519, glysoja_031732, glysoja_031818, glysoja_032529, glysoja_032590, glysoja_032870, glysoja_032977, glysoja_033023, glysoja_033342, glysoja_033751, glysoja_033781, glysoja_033914, glysoja_034204,
glysoja_034646, glysoja_034680, glysoja_034735, glysoja_035212, glysoja_035524, glysoja_035597, glysoja_036326, glysoja_036327, glysoja_036603, glysoja_036862, glysoja_037116, glysoja_037648, glysoja_037761, glysoja_037981, glysoja_038654, glysoja_038655, glysoja_038794, glysoja_038884, glysoja_039448, glysoja_039585, glysoja_040149, glysoja_040233, glysoja_040635, glysoja_040642, glysoja_040682,
glysoja_040741, glysoja_040857, glysoja_041276, glysoja_041330, glysoja_041889, glysoja_042193, glysoja_043014, glysoja_043098, glysoja_043242, glysoja_043595, glysoja_043596, glysoja_043728, glysoja_043967, glysoja_044109, glysoja_044476, glysoja_045031, glysoja_045485, glysoja_046301, glysoja_046407, glysoja_046863, glysoja_046916, glysoja_047060, glysoja_047549, glysoja_048066, glysoja_048374,
glysoja_048616, glysoja_048791, glysoja_048801, glysoja_049113, glysoja_049538, glysoja_050052, glysoja_050252
